# Lipoic acid metabolism - Thermus parvatiensis
KEGG pathway tpar00785
Organism: Thermus parvatiensis (Prokaryotes > Bacteria > Deinococcota > Thermus)
Derived from the reference map by orthology, which does not show that the pathway is active here.
Class: Metabolism > Metabolism of cofactors and vitamins

## Glycine cleavage system (module M00621, partly present)
(1) Glycine + Lipoylprotein <=> [Protein]-S8-aminomethyldihydrolipoyllysine + CO2 (R03425, EC 1.4.4.2). Catalysed by glycine cleavage system P protein (glycine dehydrogenase) subunit 1: AV541_08070; glycine cleavage system P protein (glycine dehydrogenase) subunit 2: AV541_08065.
(2) [Protein]-S8-aminomethyldihydrolipoyllysine + Tetrahydrofolate <=> Dihydrolipoylprotein + 5,10-Methylenetetrahydrofolate + Ammonia. Reaction R04125. No gene is listed for this step.
(3) Dihydrolipoylprotein <=> Lipoylprotein. Dihydrolipoylprotein + NAD+ <=> Lipoylprotein + NADH + H+ (R03815, EC 1.8.1.4). Catalysed by dihydrolipoyl dehydrogenase: AV541_00050, AV541_00390.
(4) From the substrate of step 2: Glycine + Tetrahydrofolate => Ammonia + 5,10-Methylenetetrahydrofolate. Glycine + Tetrahydrofolate + NAD+ <=> 5,10-Methylenetetrahydrofolate + Ammonia + CO2 + NADH + H+ (R01221, EC 1.4.1.27). Catalysed by glycine cleavage system P protein (glycine dehydrogenase) subunit 1: AV541_08070; glycine cleavage system P protein (glycine dehydrogenase) subunit 2: AV541_08065; dihydrolipoyl dehydrogenase: AV541_00050, AV541_00390; glycine cleavage system H protein: AV541_08075.

## Lipoic acid biosynthesis, plants and bacteria, octanoyl-ACP => dihydrolipoyl-E2/H (module M00881, partly present)
(1) Octanoyl-[acp] => [Lipoyl-carrier protein E2]-N6-octanoyl-L-lysine. Octanoyl-[acp] + Lipoyl-carrier protein E2 <=> [Lipoyl-carrier protein E2]-N6-octanoyl-L-lysine + Acyl-carrier protein (R12427, EC 2.3.1.181). Catalysed by lipoyl(octanoyl) transferase: AV541_00110.
(2) [Lipoyl-carrier protein E2]-N6-octanoyl-L-lysine => Enzyme N6-(dihydrolipoyl)lysine. Reaction R12423. No gene is listed for this step.
(3) From the substrate of step 1: Octanoyl-[acp] => [Glycine cleavage system H]-N6-octanoyl-L-lysine. Octanoyl-[acp] + Glycine cleavage system H <=> [Glycine cleavage system H]-N6-octanoyl-L-lysine + Acyl-carrier protein (R12428, EC 2.3.1.181). Catalysed by lipoyl(octanoyl) transferase: AV541_00110.
(4) [Glycine cleavage system H]-N6-octanoyl-L-lysine => Dihydrolipoylprotein. Reaction R12424. No gene is listed for this step.

## Further reactions
[Dihydrolipoyllysine-residue acetyltransferase] S-acetyldihydrolipoyllysine => Acetyl-CoA + Enzyme N6-(dihydrolipoyl)lysine. Acetyl-CoA + Enzyme N6-(dihydrolipoyl)lysine <=> CoA + [Dihydrolipoyllysine-residue acetyltransferase] S-acetyldihydrolipoyllysine (R02569, EC 2.3.1.12). Catalysed by pyruvate dehydrogenase E2 component (dihydrolipoyllysine-residue acetyltransferase): AV541_10010.
Enzyme N6-(dihydrolipoyl)lysine <=> Enzyme N6-(lipoyl)lysine. Enzyme N6-(dihydrolipoyl)lysine + NAD+ <=> Enzyme N6-(lipoyl)lysine + NADH + H+ (R07618, EC 1.8.1.4). Catalysed by dihydrolipoyl dehydrogenase: AV541_00050, AV541_00390.
2-Oxoglutarate + Thiamin diphosphate => 3-Carboxy-1-hydroxypropyl-ThPP. 2-Oxoglutarate + Thiamin diphosphate <=> 3-Carboxy-1-hydroxypropyl-ThPP + CO2 (R00621, EC 1.2.4.2). Catalysed by 2-oxoglutarate dehydrogenase E1 component: AV541_00400.
3-Carboxy-1-hydroxypropyl-ThPP + Enzyme N6-(lipoyl)lysine <=> [Dihydrolipoyllysine-residue succinyltransferase] S-succinyldihydrolipoyllysine + Thiamin diphosphate (R03316, EC 1.2.4.2). Catalysed by 2-oxoglutarate dehydrogenase E1 component: AV541_00400.
Links Thiamin diphosphate + 3-Methyl-2-oxobutanoic acid and 2-Methyl-1-hydroxypropyl-ThPP. 3-Methyl-2-oxobutanoic acid + Thiamin diphosphate <=> 2-Methyl-1-hydroxypropyl-ThPP + CO2 (R07599, EC 1.2.4.4). Catalysed by 2-oxoisovalerate dehydrogenase E1 component subunit beta: AV541_00040.
Links 2-Methyl-1-hydroxypropyl-ThPP + Enzyme N6-(lipoyl)lysine and Thiamin diphosphate + [Dihydrolipoyllysine-residue (2-methylpropanoyl)transferase] S-(2-methylpropanoyl)dihydrolipoyllysine. 2-Methyl-1-hydroxypropyl-ThPP + Enzyme N6-(lipoyl)lysine <=> [Dihydrolipoyllysine-residue (2-methylpropanoyl)transferase] S-(2-methylpropanoyl)dihydrolipoyllysine + Thiamin diphosphate (R07600, EC 1.2.4.4). Catalysed by 2-oxoisovalerate dehydrogenase E1 component subunit beta: AV541_00040.
Links Thiamin diphosphate + 4-Methyl-2-oxopentanoate and 3-Methyl-1-hydroxybutyl-ThPP. 4-Methyl-2-oxopentanoate + Thiamin diphosphate <=> 3-Methyl-1-hydroxybutyl-ThPP + CO2 (R07601, EC 1.2.4.4). Catalysed by 2-oxoisovalerate dehydrogenase E1 component subunit beta: AV541_00040.
Links 3-Methyl-1-hydroxybutyl-ThPP + Enzyme N6-(lipoyl)lysine and Thiamin diphosphate + [Dihydrolipoyllysine-residue (2-methylpropanoyl)transferase] S-(3-methylbutanoyl)dihydrolipoyllysine. 3-Methyl-1-hydroxybutyl-ThPP + Enzyme N6-(lipoyl)lysine <=> [Dihydrolipoyllysine-residue (2-methylpropanoyl)transferase] S-(3-methylbutanoyl)dihydrolipoyllysine + Thiamin diphosphate (R07602, EC 1.2.4.4). Catalysed by 2-oxoisovalerate dehydrogenase E1 component subunit beta: AV541_00040.
Links Thiamin diphosphate + (S)-3-Methyl-2-oxopentanoic acid and 2-Methyl-1-hydroxybutyl-ThPP. (S)-3-Methyl-2-oxopentanoic acid + Thiamin diphosphate <=> 2-Methyl-1-hydroxybutyl-ThPP + CO2 (R07603, EC 1.2.4.4). Catalysed by 2-oxoisovalerate dehydrogenase E1 component subunit beta: AV541_00040.
Links 2-Methyl-1-hydroxybutyl-ThPP + Enzyme N6-(lipoyl)lysine and Thiamin diphosphate + [Dihydrolipoyllysine-residue (2-methylpropanoyl)transferase] S-(2-methylbutanoyl)dihydrolipoyllysine. 2-Methyl-1-hydroxybutyl-ThPP + Enzyme N6-(lipoyl)lysine <=> [Dihydrolipoyllysine-residue (2-methylpropanoyl)transferase] S-(2-methylbutanoyl)dihydrolipoyllysine + Thiamin diphosphate (R07604, EC 1.2.4.4). Catalysed by 2-oxoisovalerate dehydrogenase E1 component subunit beta: AV541_00040.
[Dihydrolipoyllysine-residue succinyltransferase] S-glutaryldihydrolipoyllysine => Enzyme N6-(dihydrolipoyl)lysine + Glutaryl-CoA. Glutaryl-CoA + Enzyme N6-(dihydrolipoyl)lysine <=> CoA + [Dihydrolipoyllysine-residue succinyltransferase] S-glutaryldihydrolipoyllysine (R02571, EC 2.3.1.61). Catalysed by 2-oxoglutarate dehydrogenase E2 component (dihydrolipoamide succinyltransferase): AV541_00395.
[Dihydrolipoyllysine-residue succinyltransferase] S-succinyldihydrolipoyllysine => Succinyl-CoA + Enzyme N6-(dihydrolipoyl)lysine. Succinyl-CoA + Enzyme N6-(dihydrolipoyl)lysine <=> CoA + [Dihydrolipoyllysine-residue succinyltransferase] S-succinyldihydrolipoyllysine (R02570, EC 2.3.1.61). Catalysed by 2-oxoglutarate dehydrogenase E2 component (dihydrolipoamide succinyltransferase): AV541_00395.
